Organism: Gordonia mangrovi. Proteins placed by automatic annotation (unreviewed entries).

Sub-pathway: IMP from hypoxanthine
Step 1 of 1: hypoxanthine phosphoribosyltransferase (EC 2.4.2.8). Genes: hpt (GIY30_00695, A0A6L7GK54)
  IMP + diphosphate = hypoxanthine + 5-phospho-alpha-D-ribose 1-diphosphate [RHEA:17973]
  GMP + diphosphate = guanine + 5-phospho-alpha-D-ribose 1-diphosphate [RHEA:25424]

Pathway: IMP biosynthesis via salvage pathway (purine metabolism) in Gordonia mangrovi.
